CTP biosynthesis via de novo pathway in Marinobacterium aestuarii

Class: Pyrimidine metabolism. Proteins placed by automatic annotation (unreviewed entries).

Sub-pathway: UDP from UMP (UMPK route)
Step 1 of 1: UMP kinase (EC 2.7.4.22). Genes: pyrH (A8C75_02900, A0A1A9EVH8)
  UMP + ATP = UDP + ADP [RHEA:24400]

Sub-pathway: CTP from UDP
Step 2 of 2: CTP synthase (glutamine hydrolyzing) (EC 6.3.4.2). Genes: pyrG (A8C75_02975, A0A1A9EUM3)
  UTP + L-glutamine + ATP + H2O = CTP + L-glutamate + ADP + phosphate + 2 H(+) [RHEA:26426]
  UTP + NH4(+) + ATP = CTP + ADP + phosphate + 2 H(+) [RHEA:16597]
  L-glutamine + H2O = L-glutamate + NH4(+) [RHEA:15889]
